Pathway: Sulfur relay system - Actinoalloteichus caeruleus
KEGG pathway acau04122
Organism: Actinoalloteichus caeruleus (Prokaryotes > Bacteria > Actinomycetota > Actinoalloteichus)
Projected from a reference pathway through KEGG orthologs, so not all of it need apply to this organism.
Only part of this genome's gene assignments is listed here.
Class: Genetic Information Processing > Folding, sorting and degradation

## Genes
- mnmA (ACOJVX_04470): tRNA-uridine 2-sulfurtransferase [K00566; EC 2.8.1.13]
- thiS (ACOJVX_01845): sulfur carrier protein [K03154]
- moaC (ACOJVX_02050): cyclic pyranopterin monophosphate synthase [K03637; EC 4.6.1.17]
- moaA (ACOJVX_02100): GTP 3',8-cyclase MoaA [K03639; EC 4.1.99.22]
- moeZ (ACOJVX_03690): sulfur-carrier protein adenylyltransferase/sulfurtransferase [K21147; EC 2.7.7.80, 2.7.7.-, 2.8.1.11, 2.8.1.-]
